# Taurine and hypotaurine metabolism - Parvimonas parva
KEGG pathway ppag00430
Organism: Parvimonas parva (Prokaryotes > Bacteria > other Bacillota > Parvimonas)
The steps and any description are KEGG's general ones. This genome's genes are matched to them by orthology.
Only part of this genome's gene assignments is listed here.
Class: Metabolism > Metabolism of other amino acids

[Phosphate acetyltransferase-acetate kinase pathway, acetyl-CoA => acetate (module M00579, complete in this genome)]
1) Acetyl-CoA <=> Acetyl phosphate. Acetyl-CoA + Orthophosphate <=> CoA + Acetyl phosphate (R00230, EC 2.3.1.8). Catalysed by phosphate acetyltransferase: pta (GAI15033_13660).
2) Acetyl phosphate <=> Acetate. ATP + Acetate <=> ADP + Acetyl phosphate (R00315, EC 2.7.2.1). Catalysed by acetate kinase: GAI15033_04230.

[Further reactions]
L-Glutamate => 2-Oxoglutarate. L-Glutamate + NAD+ + H2O <=> 2-Oxoglutarate + Ammonia + NADH + H+ (R00243, EC 1.4.1.2). Catalysed by glutamate dehydrogenase: gluD (GAI15033_06640).

[Modules complete in this genome]
Phosphate acetyltransferase-acetate kinase pathway, acetyl-CoA => acetate (M00579)
